# Tyrosine metabolism - Methanolobus zinderi
KEGG pathway mzi00350
Organism: Methanolobus zinderi (Prokaryotes > Archaea > Methanobacteriota > Methanolobus)
The steps and any description are KEGG's general ones. This genome's genes are matched to them by orthology.
Only part of this genome's gene assignments is listed here.
Class: Metabolism > Amino acid metabolism

Reactions:
L-Tyrosine <=> 3-(4-Hydroxyphenyl)pyruvate. L-Tyrosine + 2-Oxoglutarate <=> 3-(4-Hydroxyphenyl)pyruvate + L-Glutamate (R00734, EC 2.6.1.1, 2.6.1.9). Catalysed by aspartate aminotransferase: HWN40_00615, HWN40_08080; histidinol-phosphate aminotransferase: HWN40_10715.
L-Tyrosine => Tyramine. L-Tyrosine <=> Tyramine + CO2 (R00736, EC 4.1.1.25). Catalysed by tyrosine decarboxylase / aspartate 1-decarboxylase: mfnA (HWN40_01010).
